5-phospho-alpha-D-ribose 1-diphosphate biosynthesis in Sphaerobacter thermophilus DSM 20745

Class: Metabolic intermediate biosynthesis. Proteins placed by automatic annotation (unreviewed entries).

Sub-pathway: 5-phospho-alpha-D-ribose 1-diphosphate from D-ribose 5-phosphate (route I)
Step 1 of 1: ribose-phosphate diphosphokinase (EC 2.7.6.1). Genes: prs (Sthe_0814, D1C1Y4), prs (Sthe_2214, D1C6L3)
  D-ribose 5-phosphate + ATP = 5-phospho-alpha-D-ribose 1-diphosphate + AMP + H(+) [RHEA:15609]
